# autosomal dominant intellectual developmental disorder 67

Organism: Mus musculus
Source: Rat Genome Database disease ontology annotations
Evidence codes: ISO sequence orthology

An autosomal dominant intellectual developmental disorder characterized by global developmental delay with variably impaired intellectual development apparent from infancy or early childhood that has material basis in heterozygous mutation in the GRIA1 gene on chromosome 5q33.

Genes annotated directly (1):
- Gria1 (glutamate receptor, ionotropic, AMPA1 (alpha 1)): ISO from OMIM; ISO from ClinVar PMID:23033978

Identifier: DOID:0061040
Synonyms: autosomal dominant mental retardation 67; MRD67
Parent terms: is a autosomal dominant intellectual developmental disorder
